Response to heavy metals

Organism: Prunus persica
Source: Plant Reactome R-PPE-9618278; GO: response to abiotic stimulus (GO:0009628)

Inferred computationally, by protein orthology, from the curated rice pathway; names of forms and residue numbers follow that pathway's proteins.

Parent pathway: Responses to stimuli: abiotic stimuli and stresses
Child pathways:
- Arsenic uptake and detoxification
- Response to Aluminum stress

Members (sub-pathways included) (20): LOC18767279, LOC18767475, LOC18770390, LOC18771940, LOC18772963, LOC18774692, LOC18776506, LOC18779311, LOC18779888, LOC18781293, LOC18781462, LOC18782115, LOC18784480, LOC18786629, LOC18786991, LOC18790494, LOC18793648, PRUPE_7G170100, PRUPE_7G235000, PRUPE_8G166400